A KEGG organism pathway
Organism: Aeromonas rivipollensis (Prokaryotes > Bacteria > other Gammaproteobacteria > Aeromonas)
Projected from a reference pathway through KEGG orthologs, so not all of it need apply to this organism.

Genes
* C7N77_01160: RNA pyrophosphohydrolase [K08311; EC 3.6.1.-]
* C7N77_14300: ribonuclease E [K08300; EC 3.1.26.12]
* C7N77_04430: ATP-dependent RNA helicase RhlB [K03732; EC 5.6.2.7]
* C7N77_07490: phosphopyruvate hydratase [K01689; EC 4.2.1.11]
* pnp (C7N77_19775): polyribonucleotide nucleotidyltransferase [K00962; EC 2.7.7.8]
* C7N77_13780: RNA helicase [K11927; EC 5.6.2.7]
* C7N77_13525: ATP-dependent RNA helicase RhlE [K11927; EC 5.6.2.7]
* C7N77_00255: DEAD/DEAH box helicase [K11927; EC 5.6.2.7]
* C7N77_00700: DEAD/DEAH box helicase [K11927; EC 5.6.2.7]
* C7N77_11945: RNA helicase [K11927; EC 5.6.2.7]
* C7N77_01025: ribonuclease R [K12573; EC 3.1.13.1]
* C7N77_12420: ATP-dependent RNA helicase [K05592; EC 5.6.2.7]
* C7N77_05105: DNA helicase RecQ [K03654; EC 5.6.2.4]
* C7N77_13365: recombinase RecQ [K03654; EC 5.6.2.4]
* rho (C7N77_04440): transcription termination factor Rho [K03628]
* pfkA (C7N77_13640): 6-phosphofructokinase [K00850; EC 2.7.1.11]
* C7N77_10565: molecular chaperone DnaK [K04043]
* groL (C7N77_00905): chaperonin GroEL [K04077; EC 5.6.1.7]
* hfq (C7N77_06835): RNA chaperone Hfq [K03666]
* C7N77_08175: RNA-binding protein Hfq [K03666]
* ppk1 (C7N77_11280): polyphosphate kinase 1 [K00937; EC 2.7.4.1]
* ppk2 (C7N77_17500): polyphosphate kinase 2 [K22468; EC 2.7.4.34]
* ppk2 (C7N77_08770): polyphosphate kinase 2 [K22468; EC 2.7.4.34]
* pcnB (C7N77_07785): polynucleotide adenylyltransferase [K00970; EC 2.7.7.19]

This pathway is RNA degradation - Aeromonas rivipollensis.
KEGG pathway arv03018
Class: Genetic Information Processing > Folding, sorting and degradation

The correct processing, quality control and turnover of cellular RNA molecules are critical to many aspects in the expression of genetic information. In eukaryotes, two major pathways of mRNA decay exist and both pathways are initiated by poly(A) shortening of the mRNA. In the 5' to 3' pathway, this is followed by decapping which then permits the 5' to 3' exonucleolytic degradation of transcripts. In the 3' to 5' pathway, the exosome, a large multisubunit complex, plays a key role. The exosome exists in archaeal cells, too. In bacteria, endoribonuclease E, a key enzyme involved in RNA decay and processing, organizes a protein complex called degradosome. RNase E or R interacts with the phosphate-dependent exoribonuclease polynucleotide phosphorylase, DEAD-box helicases, and additional factors in the RNA-degrading complex.
